Gluconeogenesis in Brevundimonas mediterranea

Class: Carbohydrate biosynthesis. Proteins placed by automatic annotation (unreviewed entries).

Member: glucose-6-phosphate isomerase (EC 5.3.1.9). Genes: pgi (BREV_BREV_02234, A0A7Z9C652)
  alpha-D-glucose 6-phosphate = beta-D-fructose 6-phosphate [RHEA:11816]
Member: triose-phosphate isomerase (EC 5.3.1.1). Genes: tpiA (BREV_BREV_01785, A0A7Z8Y3W9)
  D-glyceraldehyde 3-phosphate = dihydroxyacetone phosphate [RHEA:18585]
